Organism: Brassica oleracea
Source: MapMan bin assignment (PLAZA 5.0)

Genes assigned to this bin (1):
- BolSC28t60354H

MapMan bin: Cellular respiration > oxidative phosphorylation > cytochrome c > CCM cytochrome c maturation system (system I) > CcmABC complex > integral membrane component CcmB
Identifier: 2.4.4.2.1.2
Parent bin: Cellular respiration > oxidative phosphorylation > cytochrome c > CCM cytochrome c maturation system (system I) > CcmABC complex
